Organism: Rattus norvegicus (translated from human by orthology)

Regulation collected from pathway and interaction resources:
C8a activates [this gene product] [DIP, HINT, HPRD, Wang; PMID 10346902, 30552328, 34667172, 3624872, 36797260, 4063341]
Cd59b inhibits [this gene product] [BioGRID, HINT, HPRD, SPIKE, Wang; PMID 1377690, 7523406, 36797260]
Signalling regulators without a cited paper, each activates [this gene product]: C8b [Wang]
E2f4 regulates transcription of [this gene product] [HTRIdb; PMID 17531812]

Target: A6KGF3
Identifier: A6KGF3